754.3 (emmamglass/PATHGENN): Thiamine metabolism
Organism: Pasteurella dagmatis
10 reactions and 10 genes.
The model file names no subsystems; reactions are grouped by the subsystem or pathway that their identifiers have in BiGG, VMH, KEGG or MetaCyc, so a group may be only a fragment of its pathway.
The model names genes by KEGG entries, such as llm:llmg_1854. These are probably homologs, not this organism's own genes.

1. 1-Deoxy-D-Xylulose-5-Phosphate Synthase, EC 2.2.1.7
   Pyruvate + H+ + Glyceraldehyde3-phosphate => 1-deoxy-D-xylulose5-phosphate + CO2  (cytosol)
   Genes: pdag:4362423_00838

2. Thiamin Hydrolase, EC 3.5.99.2
   Toxopyrimidine + 4-Methyl-5--2-hydroxyethyl-thiazole => H2O + Thiamin  (cytosol)
   Genes: pdag:4362423_01616

3. Thiamin Monophosphate Phosphohydrolase, EC 3.1.3.-, 3.1.3.100, 3.1.3.2
   Phosphate + H+ + Thiamin => H2O + Thiamine phosphate  (cytosol)

4. Rxnqt-4191.D, EC 3.1.3.-, 3.1.3.100, 3.1.3.2
   Thiamine phosphate + H2O => Thiamin + Phosphate + H+  (cytosol)
   Genes: llm:llmg_1854 or pdag:4362423_00567 or psuu:Psuf_007680

5. Thiamin Diphosphate Phosphohydrolase, EC 3.6.1.15
   H2O + TPP <=> Phosphate + H+ + Thiamine phosphate  (cytosol)
   Genes: pdag:4362423_00567 or psuu:Psuf_007680

6. ATP:thiamin-phosphate phosphotransferase, EC 2.7.4.16
   ATP + Thiamine phosphate => ADP + TPP  (cytosol)
   Genes: cbc:CbuK_1488 or pdag:4362423_00633

7. Tmp-Ppase, EC 2.5.1.3
   4-Methyl-5--2-phosphoethyl-thiazole + 4-Amino-2-methyl-5-diphosphomethylpyrimidine + H+ <=> PPi + Thiamine phosphate  (cytosol)
   Genes: pdag:4362423_01620

8. Hydroxymethylpyrimidine Kinase (Phosphorylating), EC 2.7.1.49
   ATP + Toxopyrimidine <=> ADP + H+ + 4-Amino-5-phosphomethyl-2-methylpyrimidine  (cytosol)
   Genes: pdag:4362423_01619

9. Hydroxymethylpyrimidine Phosphokinase, EC 2.7.4.7
   4-Amino-5-phosphomethyl-2-methylpyrimidine + ATP <=> ADP + 4-Amino-2-methyl-5-diphosphomethylpyrimidine  (cytosol)
   Genes: pdag:4362423_01619

10. Hydroxyethylthiazole Kinase, EC 2.7.1.50
   ATP + 4-Methyl-5--2-hydroxyethyl-thiazole <=> ADP + H+ + 4-Methyl-5--2-phosphoethyl-thiazole  (cytosol)
   Genes: pdag:4362423_01618

Genes: pdag:4362423_00838, llm:llmg_1854, pdag:4362423_00567, psuu:Psuf_007680, pdag:4362423_01616, cbc:CbuK_1488, pdag:4362423_00633, pdag:4362423_01620, pdag:4362423_01619, pdag:4362423_01618